MapMan bin: Nutrient uptake > nitrogen assimilation > nitrate uptake system > signalling factor (NRG2)
Species: Manihot esculenta
Database: MapMan bin assignment (MapMan store resource 540)
Identifier: 25.1.2.2
Parent bin: Nutrient uptake > nitrogen assimilation > nitrate uptake system

Genes assigned to this bin (1):
- LOC110614972 (nitrate regulatory gene2 protein)
